Cofactor and Prosthetic Group Biosynthesis in Thauera terpenica 58Eu
Subsystem of EMBL GEMs Thauera terpenica 58Eu, a genome-scale metabolic model of Thauera terpenica 58Eu. It holds 135 reactions and 121 genes.
The model file names no subsystems; reactions are grouped by the subsystem or pathway that their identifiers have in BiGG, VMH, KEGG or MetaCyc, so a group may be only a fragment of its pathway.

1. 4-amino-4-deoxychorismate synthase, EC 2.6.1.85
   Chorismate + L-Glutamine => 4-amino-4-deoxychorismate + L-Glutamate  (cytosol)
   Genes: WP_021247794.1

2. 4-aminobenzoate synthase, EC 4.1.3.38
   4-amino-4-deoxychorismate => 4-Aminobenzoate + H+ + Pyruvate  (cytosol)
   Genes: WP_021247794.1 or WP_031346557.1

3. Dihydropteroate synthase, EC 2.5.1.15
   4-Aminobenzoate + 6-hydroxymethyl-dihydropterin pyrophosphate => Dihydropteroate + Diphosphate  (cytosol)
   Genes: WP_021247951.1

4. Dihydrofolate synthase, EC 6.3.2.17
   ATP + Dihydropteroate + L-Glutamate => ADP + 7,8-Dihydrofolate + H+ + Phosphate  (cytosol)
   Genes: WP_031347642.1

5. Dihydrofolate reductase, EC 1.5.1.3
   7,8-Dihydrofolate + H+ + NADPH <=> NADP+ + 5,6,7,8-Tetrahydrofolate  (cytosol)
   Genes: WP_021249389.1

6. 1-deoxy-D-xylulose 5-phosphate synthase, EC 2.2.1.7
   Glyceraldehyde 3-phosphate + H+ + Pyruvate => CO2 + 1-deoxy-D-xylulose 5-phosphate  (cytosol)
   Genes: WP_021247986.1

7. 1-deoxy-D-xylulose reductoisomerase, EC 1.1.1.267
   1-deoxy-D-xylulose 5-phosphate + H+ + NADPH => 2-C-methyl-D-erythritol 4-phosphate + NADP+  (cytosol)
   Genes: WP_021251010.1

8. 2-C-methyl-D-erythritol 4-phosphate cytidylyltransferase, EC 2.7.7.60
   2-C-methyl-D-erythritol 4-phosphate + CTP + H+ => 4-(cytidine 5'-diphospho)-2-C-methyl-D-erythritol + Diphosphate  (cytosol)
   Genes: WP_088178565.1

9. 4-(cytidine 5'-diphospho)-2-C-methyl-D-erythritol kinase, EC 2.7.1.148
   4-(cytidine 5'-diphospho)-2-C-methyl-D-erythritol + ATP => 2-phospho-4-(cytidine 5'-diphospho)-2-C-methyl-D-erythritol + ADP + H+  (cytosol)
   Genes: WP_021250792.1

10. 2-C-methyl-D-erythritol 2,4-cyclodiphosphate synthase, EC 4.6.1.12
   2-phospho-4-(cytidine 5'-diphospho)-2-C-methyl-D-erythritol => 2-C-methyl-D-erythritol 2,4-cyclodiphosphate + CMP  (cytosol)
   Genes: WP_021247831.1

11. 2C-methyl-D-erythritol 2,4 cyclodiphosphate dehydratase
   2-C-methyl-D-erythritol 2,4-cyclodiphosphate + NADH => 1-hydroxy-2-methyl-2-(E)-butenyl 4-diphosphate + H2O + NAD+  (cytosol)
   Genes: WP_031346947.1

12. 1-hydroxy-2-methyl-2-(E)-butenyl 4-diphosphate reductase (dmpp), EC 1.17.1.2
   H+ + 1-hydroxy-2-methyl-2-(E)-butenyl 4-diphosphate + NADH => Dimethylallyl diphosphate + H2O + NAD+  (cytosol)
   Genes: WP_021248492.1 or WP_021251165.1

13. Dimethylallyltranstransferase, EC 2.5.1.1
   Dimethylallyl diphosphate + Isopentenyl diphosphate => Geranyl diphosphate + Diphosphate  (cytosol)
   Genes: WP_031346201.1

14. Geranyltranstransferase, EC 2.5.1.10
   Geranyl diphosphate + Isopentenyl diphosphate => Farnesyl diphosphate + Diphosphate  (cytosol)
   Genes: WP_021250995.1 or WP_031346201.1

15. Heme O synthase, EC 2.5.1.-
   Farnesyl diphosphate + H2O + Protoheme => Heme O + Diphosphate  (cytosol)
   Genes: WP_021249672.1

16. Octaprenyl pyrophosphate synthase, EC 2.5.1.90
   Farnesyl diphosphate + 5 Isopentenyl diphosphate => All-trans-Octaprenyl diphosphate + 5 Diphosphate  (cytosol)
   Genes: WP_031347047.1

17. 1,4-dihydroxy-2-naphthoate octaprenyltransferase, EC 2.5.1.74
   1,4-Dihydroxy-2-naphthoate + H+ + All-trans-Octaprenyl diphosphate => 2-Demethylmenaquinol 8 + CO2 + Diphosphate  (cytosol)
   Genes: WP_031346288.1

18. S-adenosylmethione:2-demthylmenaquinole methyltransferase (menaquinone 8), EC 2.1.1.163
   2-Demethylmenaquinol 8 + S-Adenosyl-L-methionine => S-Adenosyl-L-homocysteine + H+ + Menaquinol 8  (cytosol)
   Genes: WP_021250461.1

19. Hydroxybenzoate octaprenyltransferase, EC 2.5.1.39
   4-Hydroxybenzoate + All-trans-Octaprenyl diphosphate => 3-Octaprenyl-4-hydroxybenzoate + Diphosphate  (cytosol)
   Genes: WP_031345987.1

20. Octaprenyl-hydroxybenzoate decarboxylase, EC 4.1.1.98
   3-Octaprenyl-4-hydroxybenzoate + H+ => 2-Octaprenylphenol + CO2  (cytosol)
   Genes: WP_021247482.1

21. 2-Octaprenylphenol hydroxylase
   2-Octaprenylphenol + 0.5 O2 => 2-Octaprenyl-6-hydroxyphenol  (cytosol)
   Genes: WP_021247575.1

22. Undecaprenyl diphosphate synthase, EC 2.5.1, 2.5.1.31, 2.5.1.
   Farnesyl diphosphate + 8 Isopentenyl diphosphate => 8 Diphosphate + Undecaprenyl diphosphate  (cytosol)
   Genes: WP_021251012.1

23. 1-hydroxy-2-methyl-2-(E)-butenyl 4-diphosphate reductase (ipdp), EC 1.17.1.2
   H+ + 1-hydroxy-2-methyl-2-(E)-butenyl 4-diphosphate + NADH => H2O + Isopentenyl diphosphate + NAD+  (cytosol)
   Genes: WP_021248492.1 or WP_021251165.1

24. Pyridoxine 5'-phosphate synthase
   1-deoxy-D-xylulose 5-phosphate + NAD+ + O-Phospho-4-hydroxy-L-threonine => CO2 + H+ + 2 H2O + NADH + Pyridoxine 5'-phosphate + Phosphate  (cytosol)
   Genes: WP_021248863.1 and WP_021249311.1

25. Pyridoxine 5'-phosphate oxidase, EC 1.4.3.5
   O2 + Pyridoxine 5'-phosphate => Hydrogen peroxide + Pyridoxal 5'-phosphate  (cytosol)
   Genes: WP_021248805.1 or WP_021249935.1

26. D-alanine transaminase
   D-Alanine + Pyridoxal 5'-phosphate => Pyridoxamine 5'-phosphate + Pyruvate  (cytosol)
   Genes: WP_021247683.1

27. Hypothetical enyme, EC 3.1.3.74
   H2O + Pyridoxamine 5'-phosphate => Phosphate + Pyridoxamine  (cytosol)

28. Pyridoxamine 5'-phosphate oxidase, EC 1.4.3.5
   H2O + O2 + Pyridoxamine 5'-phosphate => Hydrogen peroxide + Ammonium + Pyridoxal 5'-phosphate  (cytosol)
   Genes: WP_021248805.1 or WP_021249935.1

29. Alanine transaminase
   L-Alanine + Pyridoxal 5'-phosphate => Pyridoxamine 5'-phosphate + Pyruvate  (cytosol)
   Genes: WP_021247683.1

30. Thiazole phosphate synthesis
   ATP + L-Cysteine + 1-deoxy-D-xylulose 5-phosphate + L-Tyrosine => 4-Methyl-5-(2-phosphoethyl)-thiazole + L-Alanine + AMP + CO2 + H+ + H2O + Diphosphate + 4-Hydroxy-benzyl alcohol  (cytosol)
   Genes: WP_021247581.1 or WP_021250505.1

31. Thiamine-phosphate diphosphorylase, EC 2.5.1.3
   2-Methyl-4-amino-5-hydroxymethylpyrimidine diphosphate + 4-Methyl-5-(2-phosphoethyl)-thiazole + H+ => Diphosphate + Thiamin monophosphate  (cytosol)
   Genes: WP_021248226.1

32. Thiamine-phosphate kinase, EC 2.7.4.16
   ATP + Thiamin monophosphate => ADP + Thiamine diphosphate  (cytosol)
   Genes: WP_021247581.1

33. Thiamin pyrophosphatase, EC 3.6.1.15
   H2O + Thiamine diphosphate => H+ + Phosphate + Thiamin monophosphate  (cytosol)
   Genes: WP_021249867.1

34. Thiazole phosphate synthesis
   ATP + Dehydroglycine + 1-deoxy-D-xylulose 5-phosphate + H+ + IscS with bound sulfur + NADPH => 4-Methyl-5-(2-phosphoethyl)-thiazole + AMP + CO2 + 2 H2O + IscS sulfur acceptor protein + NADP+ + Diphosphate  (cytosol)

35. ISC Cysteine desulfuration
   L-Cysteine + IscS sulfur acceptor protein => L-Alanine + IscS with bound sulfur  (cytosol)
   Genes: WP_021251036.1 or WP_021251037.1

36. ISC [2Fe-2S] regeneration
   [2Fe-1S] desulfurated iron-sulfur cluster + IscS with bound sulfur + IscU scaffold protein => 4 H+ + IscS sulfur acceptor protein + IscU with bound [2Fe-2S] cluster  (cytosol)
   Genes: (WP_021248913.1 and WP_021251037.1) or (WP_021251035.1 and WP_021251036.1)

37. ISC [2Fe-2S] Synthesis II
   FADH2 + 2 Fe2+ + 2 IscS with bound sulfur + IscU with bound [2Fe-2S] cluster => FAD + 6 H+ + 2 IscS sulfur acceptor protein + IscU with two bound [2Fe-2S] clusters  (cytosol)
   Genes: (WP_021248913.1 and WP_021251037.1) or (WP_021247477.1 and WP_021251035.1 and WP_021251036.1)

38. ISC [4Fe-4S] Reduction
   FADH2 + 2 H+ + IscU with two bound [2Fe-2S] clusters => FAD + IscU with bound [4Fe-4S] cluster  (cytosol)
   Genes: WP_021251035.1 or (WP_021248913.1 and WP_021251037.1)

39. ISC [4Fe-4S] Transfer
   4 H+ + IscU with bound [4Fe-4S] cluster => [4Fe-4S] iron-sulfur cluster + IscU scaffold protein  (cytosol)
   Genes: (WP_021248913.1 and WP_021251037.1) or (WP_021251034.1 and WP_021251035.1)

40. Lipoate synthase
   [4Fe-4S] iron-sulfur cluster + 2 S-Adenosyl-L-methionine + H+ + NAD+ + Octanoate (protein bound) => [2Fe-2S] iron-sulfur cluster + 2 5'-Deoxyadenosine + 2 Fe2+ + Lipoate (protein bound) + 2 L-Methionine + NADH  (cytosol)
   Genes: WP_021250480.1

41. Biotin synthase
   [2Fe-2S] iron-sulfur cluster + S-Adenosyl-L-methionine + Dethiobiotin => [2Fe-1S] desulfurated iron-sulfur cluster + Biotin + 5'-Deoxyadenosine + H+ + L-Methionine  (cytosol)
   Genes: WP_021251197.1

42. Biotin synthase, EC 2.8.1.6
   Dethiobiotin + 2 Sulfur <=> Biotin + Hydrogen sulfide  (cytosol)

43. 5'-deoxyadenosine nuclosidase
   5'-Deoxyadenosine + H2O => 5'-deoxyribose + Adenine  (cytosol)

44. Ferrochelatase, EC 4.99.1.1
   Fe2+ + Protoporphyrin => 2 H+ + Protoheme  (cytosol)
   Genes: WP_021247937.1

45. Sirohydrochlorin ferrochelatase, EC 4.99.1.4
   Fe2+ + Sirohydrochlorin => 3 H+ + Siroheme  (cytosol)
   Genes: WP_021248282.1

46. ISC [2Fe-2S] Transfer
   4 H+ + IscU with bound [2Fe-2S] cluster => [2Fe-2S] iron-sulfur cluster + IscU scaffold protein  (cytosol)
   Genes: (WP_021248913.1 and WP_021251037.1) or (WP_021251034.1 and WP_021251035.1)

47. MoaD sulfuration (nadh, assumed)
   IscS with bound sulfur + MoaD Protein with bound AMP + NADH => AMP + IscS sulfur acceptor protein + MoaD Protein with thiocarboxylate + NAD+  (cytosol)
   Genes: WP_021248776.1 and WP_021251036.1

48. Molybdopterin synthase
   Cyclic pyranopterin monophosphate + Cu2+ + 2 MoaD Protein with thiocarboxylate => 5 H+ + 2 MoaD Protein with carboxylate + Molybdopterin  (cytosol)
   Genes: WP_021248775.1 and WP_021248776.1

49. Molybdopterin synthase sulfurylase
   ATP + H+ + MoaD Protein with carboxylate => MoaD Protein with bound AMP + Diphosphate  (cytosol)
   Genes: WP_021249107.1 or WP_021251111.1

50. Molybdopterin adenylyltransferase, EC 2.7.7.75
   ATP + H+ + Molybdopterin => Adenylated molybdopterin + Diphosphate  (cytosol)
   Genes: WP_031346264.1

51. Bis-molybdenum cofactor synthase
   Molybdenum cofactor + Adenylated molybdopterin => AMP + Bis-molybdenum cofactor + Cu2+  (cytosol)
   Genes: WP_021251091.1

52. Bis-molybdopterin guanine dinucleotide synthase (single GDP)
   Bis-molybdenum cofactor + GTP + H+ => Bis-molybdopterin mono-guanine dinucleotide + Diphosphate  (cytosol)
   Genes: WP_021248248.1 or (WP_021248248.1 and WP_031346567.1)

53. Bis-molybdopterin guanine dinucleotide synthase
   Bis-molybdopterin mono-guanine dinucleotide + GTP + H+ => Bis-molybdopterin guanine dinucleotide + Diphosphate  (cytosol)
   Genes: WP_021248248.1 or (WP_021248248.1 and WP_031346567.1)

54. Molybdenum cofactor synthase
   2 H+ + Molybdate + Adenylated molybdopterin => AMP + Cu2+ + H2O + Molybdenum cofactor  (cytosol)
   Genes: WP_021251091.1

55. Gamma-glutamylcysteine synthetase, EC 6.3.2.2
   ATP + L-Cysteine + L-Glutamate => ADP + Gamma-L-Glutamyl-L-cysteine + H+ + Phosphate  (cytosol)

56. Glutathione synthetase, EC 6.3.2.3
   ATP + Gamma-L-Glutamyl-L-cysteine + Glycine => ADP + Reduced glutathione + H+ + Phosphate  (cytosol)
   Genes: WP_021247705.1

57. Formaldehyde glutathione ligase (spontaneous), EC 4.4.1.22
   Formaldehyde + Reduced glutathione <=> Hydroxymethylglutathione  (cytosol)
   Genes: none (spontaneous)

58. Formaldehyde dehydrogenase, EC 1.1.1, 1.1.1.284
   Hydroxymethylglutathione + NAD+ <=> S-Formylglutathione + H+ + NADH  (cytosol)
   Genes: WP_021250696.1

59. S-Formylglutathione hydralase, EC 3.1.2.12
   S-Formylglutathione + H2O => Formate + Reduced glutathione + H+  (cytosol)
   Genes: WP_021250695.1

60. Glutathione oxidoreductase, EC 1.8.1.7
   Oxidized glutathione + H+ + NADPH <=> 2 Reduced glutathione + NADP+  (cytosol)
   Genes: WP_021248249.1

61. Glutamyl-tRNA synthetase, EC 6.1.1.24
   ATP + L-Glutamate + TRNA (Glu) => AMP + L-Glutamyl-tRNA(Glu) + Diphosphate  (cytosol)
   Genes: WP_021249420.1 or WP_021250741.1

62. Glutamyl-tRNA reductase, EC 1.2.1.70
   L-Glutamyl-tRNA(Glu) + H+ + NADPH => L-Glutamate 1-semialdehyde + NADP+ + TRNA (Glu)  (cytosol)
   Genes: WP_021249341.1

63. Glutamate-1-semialdehyde aminotransferase, EC 5.4.3.8
   L-Glutamate 1-semialdehyde <=> 5-Amino-4-oxopentanoate  (cytosol)
   Genes: WP_021248225.1

64. Porphobilinogen synthase, EC 4.2.1.24
   2 5-Amino-4-oxopentanoate => H+ + 2 H2O + Porphobilinogen  (cytosol)
   Genes: WP_031347624.1

65. Hydroxymethylbilane synthase, EC 4.3.1.8
   H2O + 4 Porphobilinogen => Hydroxymethylbilane + 4 Ammonium  (cytosol)
   Genes: WP_021249326.1

66. Uroporphyrinogen-III synthase, EC 4.2.1.75
   Hydroxymethylbilane => H2O + Uroporphyrinogen III  (cytosol)
   Genes: WP_021249325.1

67. Uroporphyrinogen methyltransferase, EC 2.1.1.107
   2 S-Adenosyl-L-methionine + Uroporphyrinogen III => 2 S-Adenosyl-L-homocysteine + Dihydrosirohydrochlorin + H+  (cytosol)
   Genes: WP_021248282.1 or WP_021249324.1 or WP_021249325.1

68. Sirohydrochlorin dehydrogenase (NAD), EC 1.3.1.76
   Dihydrosirohydrochlorin + NAD+ => H+ + NADH + Sirohydrochlorin  (cytosol)
   Genes: WP_021248282.1

69. Uroporphyrinogen decarboxylase (uroporphyrinogen III), EC 4.1.1.37
   4 H+ + Uroporphyrinogen III => 4 CO2 + Coproporphyrinogen III  (cytosol)
   Genes: WP_021250496.1

70. Coproporphyrinogen oxidase (O2 required), EC 1.3.3.3
   Coproporphyrinogen III + 2 H+ + O2 => 2 CO2 + 2 H2O + Protoporphyrinogen IX  (cytosol)
   Genes: WP_021249322.1

71. Protoporphyrinogen oxidase (aerobic), EC 1.3.3.4
   1.5 O2 + Protoporphyrinogen IX => 3 H2O + Protoporphyrin  (cytosol)
   Genes: WP_021248262.1 or WP_021249339.1

72. Oxygen Independent coproporphyrinogen-III oxidase, EC 1.3.99.22
   2 S-Adenosyl-L-methionine + Coproporphyrinogen III => 2 CO2 + 2 5'-Deoxyadenosine + 2 L-Methionine + Protoporphyrinogen IX  (cytosol)
   Genes: WP_021248467.1 or WP_021249812.1

73. O-Phospho-4-hydroxy-L-threonine:2-oxoglutarate aminotransferase, EC 2.6.1.52
   L-Glutamate + 2-Oxo-3-hydroxy-4-phosphobutanoate <=> 2-Oxoglutarate + O-Phospho-4-hydroxy-L-threonine  (cytosol)
   Genes: WP_021251160.1

74. S-adenosylmethione:2-demethylmenaquinone methyltransferase
   2-Demethylmenaquinone 8 + S-Adenosyl-L-methionine => S-Adenosyl-L-homocysteine + H+ + Menaquinone 8  (cytosol)
   Genes: WP_021248419.1 or WP_021250461.1

75. L-aspartate oxidase
   L-Aspartate + Menaquinone 8 => H+ + Iminoaspartate + Menaquinol 8  (cytosol)
   Genes: WP_021248876.1

76. Quinolinate synthase, EC 2.5.1.72
   Dihydroxyacetone phosphate + Iminoaspartate => 2 H2O + Phosphate + Quinolinate  (cytosol)
   Genes: WP_021249424.1

77. Nicotinate-nucleotide diphosphorylase (carboxylating), EC 2.4.2.19
   2 H+ + 5-Phospho-alpha-D-ribose 1-diphosphate + Quinolinate => CO2 + Nicotinate D-ribonucleotide + Diphosphate  (cytosol)
   Genes: WP_021248806.1

78. 4-amino-2-methyl-5-phosphomethylpyrimidine synthetase
   5-amino-1-(5-phospho-D-ribosyl)imidazole + H2O + NAD+ => 4-Amino-2-methyl-5-phosphomethylpyrimidine + 2 Formate + 3 H+ + NADH  (cytosol)
   Genes: WP_021248350.1

79. Phosphomethylpyrimidine kinase, EC 2.7.4.7
   4-Amino-2-methyl-5-phosphomethylpyrimidine + ATP => 2-Methyl-4-amino-5-hydroxymethylpyrimidine diphosphate + ADP  (cytosol)
   Genes: WP_021248226.1 or WP_021248349.1 or WP_040830436.1

80. 2-Methyl-4-amino-5-hydroxymethylpyrimidine diphosphatase
   2-Methyl-4-amino-5-hydroxymethylpyrimidine diphosphate + H2O => 4-Amino-2-methyl-5-phosphomethylpyrimidine + H+ + Phosphate  (cytosol)
   Genes: WP_021249867.1

81. L-aspartate oxidase
   L-Aspartate + Ubiquinone-8 => H+ + Iminoaspartate + Ubiquinol-8  (cytosol)
   Genes: WP_021248876.1

82. L-aspartate oxidase, EC 1.5.99
   L-Aspartate + Fumarate => H+ + Iminoaspartate + Succinate  (cytosol)
   Genes: WP_021248876.1

83. L-aspartate oxidase, EC 1.4.3.16
   L-Aspartate + O2 => H+ + Hydrogen peroxide + Iminoaspartate  (cytosol)
   Genes: WP_021248876.1

84. Biotin synthase (ala-L producing)
   L-Cysteine + Dethiobiotin => L-Alanine + Biotin + 2 H+  (cytosol)
   Genes: WP_021251197.1

85. Biotin synthase, EC 2.8.1.6
   S-Adenosyl-L-methionine + Dethiobiotin + Sulfur => Biotin + 5'-Deoxyadenosine + H+ + L-Methionine  (cytosol)
   Genes: WP_021251197.1

86. Cobinamide adenyltransferase, EC 2.5.1.17
   ATP + Cobinamide + H+ <=> Adenosyl cobinamide + Inorganic triphosphate  (cytosol)
   Genes: WP_021250420.1

87. Cob(I)alamin adenosyltransferase, EC 2.5.1.17
   ATP + Cob(I)alamin + H+ <=> Adenosylcobalamin + Inorganic triphosphate  (cytosol)
   Genes: WP_021250420.1

88. Cobinamide adenyltransferase
   ATP + Cobinamide + H2O => Adenosyl cobinamide + Phosphate + Diphosphate  (cytosol)
   Genes: WP_021250420.1

89. Cob(I)alamin adenosyltransferase, EC 2.5.1.17
   ATP + Cob(I)alamin + H2O => Adenosylcobalamin + Phosphate + Diphosphate  (cytosol)
   Genes: WP_021250420.1

90. Chorismate pyruvate lyase, EC 4.1.3.40
   Chorismate => 4-Hydroxybenzoate + Pyruvate  (cytosol)
   Genes: WP_021247485.1

91. Cyclic pyranopterin monophosphate synthase, EC 4.1.99.18
   GTP + H2O => Cyclic pyranopterin monophosphate + Diphosphate  (cytosol)
   Genes: WP_021248066.1 and WP_021250691.1

92. 3,4-Dihydroxy-2-butanone-4-phosphate synthase, EC 4.1.99.12
   D-Ribulose 5-phosphate => 3,4-dihydroxy-2-butanone 4-phosphate + Formate + H+  (cytosol)
   Genes: WP_021248173.1 or WP_021250682.1

93. Riboflavin synthase, EC 2.5.1.78
   4-(1-D-Ribitylamino)-5-aminouracil + 3,4-dihydroxy-2-butanone 4-phosphate => 6,7-Dimethyl-8-(1-D-ribityl)lumazine + 2 H2O + Phosphate  (cytosol)
   Genes: WP_021248174.1 or (WP_021248172.1 and WP_021248174.1)

94. Riboflavin synthase, EC 2.5.1.9
   2 6,7-Dimethyl-8-(1-D-ribityl)lumazine => 4-(1-D-Ribitylamino)-5-aminouracil + Riboflavin  (cytosol)
   Genes: WP_021248172.1 or WP_021248174.1 or (WP_021248172.1 and WP_021248174.1)

95. Riboflavin kinase, EC 2.7.1.26
   ATP + Riboflavin => ADP + FMN + H+  (cytosol)
   Genes: WP_021248496.1

96. FMN adenylyltransferase, EC 2.7.7.2
   ATP + FMN + H+ => FAD + Diphosphate  (cytosol)
   Genes: WP_021248496.1

97. FMN reductase, EC 1.5.1.42
   FMN + H+ + NADH => Reduced FMN + NAD+  (cytosol)
   Genes: WP_021250153.1 or WP_031347104.1

98. FMN reductase, EC 1.5.1.39
   FMN + H+ + NADPH => Reduced FMN + NADP+  (cytosol)
   Genes: WP_031347104.1

99. 1,4-dihydroxy-2-napthoyl-CoA synthase
   H+ + O-Succinylbenzoyl-CoA => 1,4-dihydroxy-2-napthoyl-CoA + H2O  (cytosol)
   Genes: WP_021248691.1

100. 1,4-dihydroxy-2-napthoyl-CoA thioesterase
   1,4-dihydroxy-2-napthoyl-CoA + H2O => CoA + 1,4-Dihydroxy-2-naphthoate + H+  (cytosol)
   Genes: WP_031346000.1

101. Erythrose 4-phosphate dehydrogenase, EC 1.2.1.72
   D-Erythrose 4-phosphate + H2O + NAD+ <=> 4-Phospho-D-erythronate + 2 H+ + NADH  (cytosol)
   Genes: WP_021248090.1 or WP_021248834.1

102. Erythronate 4-phosphate (4per) dehydrogenase, EC 1.1.1.290
   4-Phospho-D-erythronate + NAD+ <=> H+ + NADH + 2-Oxo-3-hydroxy-4-phosphobutanoate  (cytosol)

103. GDP diphosphokinase, EC 2.7.6.5
   ATP + GDP => AMP + H+ + Guanosine 3',5'-bis(diphosphate)  (cytosol)
   Genes: WP_031347042.1

104. Guanosine-3',5'-bis(diphosphate) 3'-diphosphatase, EC 3.1.7.2
   H2O + Guanosine 3',5'-bis(diphosphate) => GDP + Diphosphate  (cytosol)
   Genes: WP_031347042.1

105. Glutathione hydralase (periplasmic), EC 3.4.19, 3.4.19.13
   Reduced glutathione + H2O => Cys-Gly + L-Glutamate  (periplasm)
   Genes: WP_021250362.1

106. GTP cyclohydrolase I, EC 3.5.4.16
   GTP + H2O => 2-Amino-4-hydroxy-6-(erythro-1,2,3-trihydroxypropyl)dihydropteridine triphosphate + Formate + H+  (cytosol)
   Genes: WP_021247985.1 or WP_088178567.1

107. Dihydroneopterin triphosphate pyrophosphatase, EC 3.6.1.67
   2-Amino-4-hydroxy-6-(erythro-1,2,3-trihydroxypropyl)dihydropteridine triphosphate + H2O => Dihydroneopterin monophosphate + H+ + Diphosphate  (cytosol)
   Genes: WP_008063280.1 or WP_021248401.1 or WP_021248452.1 or WP_021249437.1 or WP_088178593.1

108. Dihydroneopterin monophosphate dephosphorylase, EC 3.6.1.-
   Dihydroneopterin monophosphate + H2O => Dihydroneopterin + Phosphate  (cytosol)
   Genes: WP_008063280.1 or WP_021248401.1 or WP_021248428.1 or WP_021248452.1 or WP_088178593.1

109. Dihydroneopterin aldolase reversible, EC 4.1.2.25
   Dihydroneopterin <=> 6-hydroxymethyl dihydropterin + Glycolaldehyde  (cytosol)
   Genes: WP_021249366.1 or WP_084520634.1

110. 6-hydroxymethyl-dihydropterin pyrophosphokinase, EC 2.7.6.3
   6-hydroxymethyl dihydropterin + ATP => 6-hydroxymethyl-dihydropterin pyrophosphate + AMP + H+  (cytosol)
   Genes: WP_021248036.1

111. GTP cyclohydrolase II (25drapp), EC 3.5.4.25
   GTP + 3 H2O => 2,5-Diamino-6-(ribosylamino)-4-(3H)-pyrimidinone 5'-phosphate + Formate + 2 H+ + Diphosphate  (cytosol)
   Genes: WP_021248173.1 or WP_021250682.1

112. Diaminohydroxyphosphoribosylaminopryrimidine deaminase (25drapp), EC 3.5.4.26
   2,5-Diamino-6-(ribosylamino)-4-(3H)-pyrimidinone 5'-phosphate + H+ + H2O => 5-Amino-6-(5'-phosphoribosylamino)uracil + Ammonium  (cytosol)
   Genes: WP_021251112.1

113. 5-amino-6-(5-phosphoribosylamino)uracil reductase, EC 1.1.1.193
   5-Amino-6-(5'-phosphoribosylamino)uracil + H+ + NADPH => 5-Amino-6-(5'-phosphoribitylamino)uracil + NADP+  (cytosol)
   Genes: WP_021251112.1

114. Pyrimidine phosphatase, EC 3.1.3.-
   5-Amino-6-(5'-phosphoribitylamino)uracil + H2O => 4-(1-D-Ribitylamino)-5-aminouracil + Phosphate  (cytosol)

115. GTP diphosphokinase, EC 2.7.6.5
   ATP + GTP => AMP + Guanosine 3'-diphosphate 5'-triphosphate + H+  (cytosol)
   Genes: WP_021247827.1

116. Guanosine 3'-diphosphate 5'-triphosphate 3'-diphosphatase, EC 3.1.7.2
   Guanosine 3'-diphosphate 5'-triphosphate + H2O => GTP + Diphosphate  (cytosol)
   Genes: WP_031347042.1

117. Guanosine-5'-triphosphate,3'-diphosphate diphosphatase, EC 3.6.1.40
   Guanosine 3'-diphosphate 5'-triphosphate + H2O => H+ + Phosphate + Guanosine 3',5'-bis(diphosphate)  (cytosol)
   Genes: WP_031346128.1

118. Hydroxymethylpyrimidine kinase (ATP), EC 2.7.1.49
   4-Amino-5-hydroxymethyl-2-methylpyrimidine + ATP => 4-Amino-2-methyl-5-phosphomethylpyrimidine + ADP + H+  (cytosol)
   Genes: WP_021248226.1 or WP_021248349.1 or WP_040830436.1

119. Lipoyl(octanoyl) transferase
   H+ + Octanoyl-ACP (n-C8:0ACP) => Acyl carrier protein + Octanoate (protein bound)  (cytosol)
   Genes: WP_021250479.1

120. 3-methyl-2-oxobutanoate hydroxymethyltransferase, EC 2.1.2.11
   3-Methyl-2-oxobutanoate + H2O + 5,10-Methylenetetrahydrofolate => 2-Dehydropantoate + 5,6,7,8-Tetrahydrofolate  (cytosol)
   Genes: WP_021248038.1

121. 2-dehydropantoate 2-reductase, EC 1.1.1.169
   2-Dehydropantoate + H+ + NADPH => NADP+ + (R)-Pantoate  (cytosol)
   Genes: WP_021248075.1

122. Pantothenate synthase, EC 6.3.2.1
   Beta-Alanine + ATP + (R)-Pantoate => AMP + H+ + (R)-Pantothenate + Diphosphate  (cytosol)
   Genes: WP_021248039.1

123. Pantothenate kinase, EC 2.7.1.33
   ATP + (R)-Pantothenate => D-4'-Phosphopantothenate + ADP + H+  (cytosol)
   Genes: WP_021249432.1

124. Phosphopantothenate-cysteine ligase, EC 6.3.2.5
   D-4'-Phosphopantothenate + CTP + L-Cysteine => N-((R)-4-Phosphopantothenoyl)-L-cysteine + CMP + H+ + Diphosphate  (cytosol)
   Genes: WP_021248426.1

125. Phosphopantothenoylcysteine decarboxylase, EC 4.1.1.36
   N-((R)-4-Phosphopantothenoyl)-L-cysteine + H+ => CO2 + Pantetheine 4'-phosphate  (cytosol)
   Genes: WP_021248426.1

126. Pantetheine-phosphate adenylyltransferase, EC 2.7.7.3
   ATP + H+ + Pantetheine 4'-phosphate => Dephospho-CoA + Diphosphate  (cytosol)
   Genes: WP_021250799.1

127. Dephospho-CoA kinase, EC 2.7.1.24
   ATP + Dephospho-CoA => ADP + CoA + H+  (cytosol)
   Genes: WP_031346881.1

128. NAD diphosphatase, EC 3.6.1.9
   H2O + NAD+ => AMP + 2 H+ + NMN  (cytosol)
   Genes: WP_031347591.1

129. NAD kinase, EC 2.7.1.23
   ATP + NAD+ => ADP + H+ + NADP+  (cytosol)
   Genes: WP_021247939.1

130. NAD synthase (nh3), EC 6.3.1.5
   ATP + Deamino-NAD+ + Ammonium => AMP + H+ + NAD+ + Diphosphate  (cytosol)
   Genes: WP_021247971.1

131. Nicotinamidase, EC 3.5.1.19
   H2O + Nicotinamide => Nicotinate + Ammonium  (cytosol)
   Genes: WP_021248048.1

132. Naphthoate synthase, EC 4.1.3.36
   O-Succinylbenzoyl-CoA => CoA + 1,4-Dihydroxy-2-naphthoate  (cytosol)
   Genes: WP_021248691.1

133. Pyridoxal kinase, EC 2.7.1.35
   ATP + Pyridoxal => ADP + H+ + Pyridoxal 5'-phosphate  (cytosol)

134. Ribosylnicotinamide kinase, EC 2.7.1.22
   ATP + N Ribosylnicotinamide C11H15N2O5 => ADP + H+ + NMN  (cytosol)
   Genes: WP_021248768.1

135. Tyrosine lyase, EC 4.1.99.19
   S-Adenosyl-L-methionine + NADPH + L-Tyrosine => P-Cresol + 5'-Deoxyadenosine + Dehydroglycine + H+ + L-Methionine + NADP+  (cytosol)
   Genes: WP_021250506.1

Genes: WP_021249867.1, WP_021247794.1, WP_031346557.1, WP_021247683.1, WP_021250461.1, WP_021248419.1, WP_021248350.1, WP_021251112.1, WP_021248876.1, WP_021251091.1, WP_021248248.1, WP_031346567.1, WP_021251197.1, WP_021250420.1, WP_021250792.1, WP_021247485.1, WP_021248066.1, WP_021250691.1, WP_021249322.1, WP_021248467.1, WP_021249812.1, WP_021248173.1, WP_021250682.1, WP_021249389.1, WP_031347642.1, WP_031346288.1, WP_021248691.1, WP_031346000.1, WP_021249366.1, WP_084520634.1, WP_021247951.1, WP_031346201.1, WP_021248492.1, WP_021251165.1, WP_008063280.1, WP_021248401.1, WP_021248428.1, WP_021248452.1, WP_088178593.1, WP_021249437.1, WP_031346881.1, WP_021248075.1, WP_021251010.1, WP_021247986.1, WP_021248090.1, WP_021248834.1, WP_021250696.1, WP_021247937.1, WP_021248496.1, WP_021250153.1, WP_031347104.1, WP_021248225.1, WP_031347042.1, WP_021249341.1, WP_021249420.1, WP_021250741.1, WP_021250995.1, WP_021248249.1, WP_021250362.1, WP_021247705.1, WP_021247985.1, WP_088178567.1, WP_031346128.1, WP_021247827.1, WP_031345987.1, WP_021249672.1, WP_021249326.1, WP_021248226.1, WP_021248349.1, WP_040830436.1, WP_021248036.1, WP_021248913.1, WP_021251037.1, WP_021251035.1, WP_021251036.1, WP_021247477.1, WP_021251034.1, WP_021250479.1, WP_021250480.1, WP_031346947.1, WP_021247831.1, WP_088178565.1, WP_021248776.1, WP_021248038.1, WP_031346264.1, WP_021248775.1, WP_021249107.1, WP_021251111.1, WP_031347591.1, WP_021247939.1, WP_021247971.1, WP_021248048.1, WP_021248806.1, WP_031347047.1, WP_021251160.1, WP_021247482.1, WP_021247575.1, WP_021248039.1, WP_021248805.1, WP_021249935.1, WP_021248863.1, WP_021249311.1, WP_021249432.1, WP_031347624.1, WP_021248426.1, WP_021248262.1, WP_021249339.1, WP_021250799.1, WP_021249424.1, WP_021248174.1, WP_021248172.1, WP_021248768.1, WP_021250695.1, WP_021248282.1, WP_021247581.1, WP_021250505.1, WP_021250506.1, WP_021251012.1, WP_021249324.1, WP_021249325.1, WP_021250496.1